# VPS11
Organism: Homo sapiens

Predicted complexes listed under this subunit:
1. VPS8, TGFBRAP1, VPS39, VPS11 [hu.MAP3]
2. WWP2, VPS39, VPS11, VIPAS39 [Havugimana2012]
3. VPS39, XPO6, UBXN6, VPS11, ZC3H7B [Havugimana2012]